AGORA2 Staphylococcus cohnii hu 01: Vitamin B2 metabolism
Organism: Staphylococcus cohnii hu 01
11 reactions and 13 genes.

1. 3,4-Dihydroxy-2-butanone-4-phosphate synthase (DB4PS), EC 4.1.99.12
   D-ribulose 5-phosphate(2-) -> 3,4-dihydroxy-2-butanone 4-phosphate + Formate + H+  (cytosol)
   Genes: (g.213837.CDS.3467 or g.213837.CDS.2944) and g.213837.CDS.2944
   MetaNetX MNXR26412

2. riboflavin synthase (RBFSa), EC 2.5.1.9
   4-(1-D-Ribitylamino)-5-aminouracil + 3,4-dihydroxy-2-butanone 4-phosphate -> 6,7-Dimethyl-8-(1-D-ribityl)lumazine + 2 H2O + phosphate  (cytosol)
   Genes: g.213837.CDS.2430
   MetaNetX MNXR82301

3. riboflavin synthase (RBFSb), EC 2.5.1.9
   2 6,7-Dimethyl-8-(1-D-ribityl)lumazine -> 4-(1-D-Ribitylamino)-5-aminouracil + Riboflavin  (cytosol)
   Genes: g.213837.CDS.2046
   MetaNetX MNXR84099

4. Riboflavin Kinase (RBFK), EC 2.7.1.26
   ATP + Riboflavin -> ADP + FMN + H+  (cytosol)
   Genes: g.213837.CDS.4812 and g.213837.CDS.4812
   KEGG R00549; MetaNetX MNXR103429

5. FMN Adenylyltransferase (FMNAT), EC 2.7.7.2
   ATP + FMN + H+ -> FAD + Diphosphate  (cytosol)
   Genes: g.213837.CDS.4812 and g.213837.CDS.4812
   Rhea 17240; KEGG R00161; MetaNetX MNXR95501

6. Ferroxidase (FERO), EC 1.16.3.1
   4 Fe2+ + 4 H+ + O2 -> 4 Fe3+ + 2 H2O  (cytosol)
   Genes: g.213837.CDS.557 or g.213837.CDS.2929
   MetaNetX MNXR2250

7. GTP cyclohydrolase II (GTPCII), EC 3.5.4.25
   GTP + 3 H2O -> 2,5-Diamino-6-hydroxy-4-(5-phosphoribosylamino)-pyrimidine + Formate + 2 H+ + Diphosphate  (cytosol)
   Genes: g.213837.CDS.2944 or g.213837.CDS.3467
   MetaNetX MNXR2835

8. diaminohydroxyphosphoribosylaminopyrimidine deaminase (DHPPDA), EC 3.5.4.26
   2,5-Diamino-6-hydroxy-4-(5-phosphoribosylamino)-pyrimidine + H2O + H+ -> 5-Amino-6-(5-phosphoribosylamino)uracil + Ammonium  (cytosol)
   Genes: (g.213837.CDS.2205 or g.213837.CDS.3577) and (g.213837.CDS.3577 or g.213837.CDS.2205)
   MetaNetX MNXR82287

9. 5-amino-6-(5-phosphoribosylamino)uracil reductase (APRAUR), EC 1.1.1.193
   5-Amino-6-(5-phosphoribosylamino)uracil + H+ + NADPH -> 5-Amino-6-(5-phosphoribitylamino)uracil + NADP+  (cytosol)
   Genes: (g.213837.CDS.2205 or g.213837.CDS.3577) or (g.213837.CDS.3577 or g.213837.CDS.2205)
   MetaNetX MNXR745

10. GTP diphosphokinase (GTPDPK), EC 2.7.6.5
   ATP + GTP -> AMP + Guanosine 3-diphosphate 5-triphosphate + H+  (cytosol)
   Genes: g.213837.CDS.533 or g.213837.CDS.5576
   MetaNetX MNXR69192

11. 5-Nucleotidase (dTMP) (NTD5_a), EC 3.1.3.35, 3.1.3.5, 3.1.3.89
   H2O + NMN -> phosphate + N-Ribosylnicotinamide  (cytosol)
   Genes: g.213837.CDS.2993 or g.213837.CDS.3560
   MetaNetX MNXR15016